Organism: Phyllostachys edulis
Source: MosobambooCyc enzyme list, placed on PMN pathways by enzyme name (computationally predicted pathway/genome database)

Reactions in order:
1. H+ + L-citrulline + phosphate <=> L-ornithine + carbamoyl phosphate (EC 2.1.3.3)
   enzyme: ornithine carbamoyltransferase, encoded by PH02Gene22041, PH02Gene37233
2. carbamoyl phosphate + ADP <=> carbamate + ATP (EC 2.7.2)
   enzyme: carbamate kinase, encoded by PH02Gene29668, PH02Gene47415, PH02Gene16224, PH02Gene18333, PH02Gene22023, PH02Gene22172
3. carbamate + 2 H+ => CO2 + ammonium (EC 4.2.1.104; spontaneous)

Genes (8): PH02Gene22041, PH02Gene37233, PH02Gene29668, PH02Gene47415, PH02Gene16224, PH02Gene18333, PH02Gene22023, PH02Gene22172

This is the pathway L-citrulline degradation

Identifier: CITRULLINE-DEG-PWY
Pathway class: Other Amino Acid Degradation
Evidence in the reference record: computational

Summary (from the reference record of this pathway):
General background: The citrulline degradation pathway is widely distributed among prokaryotic organisms but occurs also in eukaryotic organisms, often associated with the degradation of arginine into citrulline (e.g. arginine degradation VI (arginase 2 pathway)). About the pathway: The enzymes of this pathway, as well as arginine deiminase, have also been found in Arabidopsis thaliana, and it was shown that Arabidopsis chloroplasts can metabolize arginine and citrulline all the way to CO2. However, since Arabidopsis rarely encounters exogenous citrulline, it is thought that in this organism the pathway may serve as a means for extracting nitrogen from endogenous sources [PMID 8278506]. Organisms that employ this pathway use the enzyme ornithine carbamoyltransferase to convert L-citrulline to L-ornithine and carbamoyl-phosphate. The latter is then broken into ammonia and CO2 in an ATP-forming reaction, catalyzed by the enzyme carbamate kinase. The ornithine carbamoyltransferase (OTC) has been identified from a T-DNA-tagged mutant of Arabidopsis and has been shown to be encoded by a gene that overlaps with another, unrelated gene (AUL1), one of the rare cases of gene convergence observed in Arabidopsis [PMID 10561504]. Ornithine carbamoyltransferase has also been cloned from other plant sources such as Pisum sativum [PMID 8914525] and Canavalia lineata [PMID 10987149] [PMID 11575720].
